L-phenylalanine degradation III in Chordaria linearis
Subsystem of phaeogem Chordaria linearis, a genome-scale metabolic model of Chordaria linearis. It holds 3 reactions and 16 genes.

- L-phenylalanine + pyruvate ⇌ 3-phenyl-2-oxopropanoate + L-alanine in the cytosol. L-Phenylalanine(L-histidine):pyruvate aminotransferase, encoded by C_linearis_contig54_12460_1.
- L-phenylalanine + 2-oxoglutarate ⇌ 3-phenyl-2-oxopropanoate + L-glutamate in the cytosol. L-Phenylalanine:2-oxoglutarate aminotransferase, encoded by (C_linearis_contig64_13732_1) or (C_linearis_contig60_13254_1) or (C_linearis_contig9_16485_1) or (C_linearis_contig116_1676_1).
- 2-phenylethanol + NAD+ ⇌ NADH + H+ + phenylacetaldehyde in the cytosol. Phenylethylalcohol:NAD+ oxidoreductase, encoded by (C_linearis_contig4_9753_1) or (C_linearis_contig106_997_1) or (C_linearis_contig17_3994_1) or (C_linearis_contig5_11521_1) or (C_linearis_contig111_1479_1) or (C_linearis_contig15_3374_1 and C_linearis_contig4_9958_1) or (C_linearis_contig111_1489_1 and C_linearis_contig111_1479_1) or (C_linearis_contig111_1489_1) or (C_linearis_contig11_1384_1) or (C_linearis_contig100_685_1) or (C_linearis_contig15_3417_1) or (C_linearis_contig4_9958_1).